Organism: Quercus lobata
Source: MapMan bin assignment (PLAZA 5.0)

Genes assigned to this bin (1):
- PETE1 (plastocyanin 1)

MapMan bin: Photosynthesis > photophosphorylation > Cytb6/f to PS-I electron carriers > plastocyanin copper-protein (PetE)
Identifier: 1.1.3.1
Parent bin: Photosynthesis > photophosphorylation > Cytb6/f to PS-I electron carriers
